Pathway: Sphingolipid metabolism - Roseivivax sp. THAF197b
KEGG pathway rot00600
Organism: Roseivivax sp. THAF197b (Prokaryotes > Bacteria > Alphaproteobacteria > Roseivivax)
Derived from the reference map by orthology, which does not show that the pathway is active here.
Class: Metabolism > Lipid metabolism

[Reactions]
* Digalactosylceramide => Galactosylceramide. Digalactosylceramide + H2O <=> Galactosylceramide + D-Galactose (R04019, EC 3.2.1.22). Catalysed by alpha-galactosidase: rafA (FIV09_00210).
* alpha-D-Galactosyl-(1->4)-beta-D-galactosyl-(1->4)-beta-D-glucosyl-(1<->1)-ceramide => Lactosylceramide. alpha-D-Galactosyl-(1->4)-beta-D-galactosyl-(1->4)-beta-D-glucosyl-(1<->1)-ceramide + H2O <=> D-Galactose + Lactosylceramide (R03618, EC 3.2.1.22). Catalysed by alpha-galactosidase: rafA.

[Compounds on the reference map, across all species]
L-Serine; Palmitoyl-CoA; N-Acylsphingosine; Sphingosine; Ethanolamine phosphate; Sphingomyelin; Sphinganine; Sphinganine 1-phosphate; Glucosylceramide; Lactosylceramide; Psychosine; Galactosylceramide; 3-Dehydrosphinganine; Ceramide 1-phosphate; D-Glucosylsphingosine; Globoside; Lactosylceramide sulfate; Sphingosyl-phosphocholine; GM3; alpha-D-Galactosyl-(1->4)-beta-D-galactosyl-(1->4)-beta-D-glucosyl-(1<->1)-ceramide; N-Acetyl-D-galactosaminyl-(N-acetylneuraminyl)-D-galactosyl-D-glucosylceramide; D-Galactosyl-N-acetyl-D-galactosaminyl-(N-acetylneuraminyl)-D-galactosyl-D-glucosylceramide; Ceramide 2-aminoethylphosphonate; Ceramide phosphoethanolamine; Sphingosine 1-phosphate; Sulfatide; Digalactosylceramide; Digalactosylceramide sulfate; GM4; GA2; GA1; Dihydroceramide; Phytosphingosine; Phytoceramide; Gangliotriaosylceramide-II3 sulfate

[Related pathways]
* Glycine, serine and threonine metabolism
